A KEGG organism pathway
Organism: Nanchangia anserum (Prokaryotes > Bacteria > Actinomycetota > Nanchangia)
Projected from a reference pathway through KEGG orthologs, so not all of it need apply to this organism.

Reaction sequence 1 (genes listed for only part of it)
1. Chorismate <=> Isochorismate (R01717, EC 5.4.4.2). Catalysed by menaquinone-specific isochorismate synthase: H8R18_07390.
2. Isochorismate => 2-Succinyl-5-enolpyruvyl-6-hydroxy-3-cyclohexene-1-carboxylate. Isochorismate + 2-Oxoglutarate <=> 2-Succinyl-5-enolpyruvyl-6-hydroxy-3-cyclohexene-1-carboxylate + CO2 (R08165, EC 2.2.1.9). Catalysed by 2-succinyl-5-enolpyruvyl-6-hydroxy-3-cyclohexene-1-carboxylate synthase: menD (H8R18_07380).
3. 2-Succinyl-5-enolpyruvyl-6-hydroxy-3-cyclohexene-1-carboxylate => (1R,6R)-6-Hydroxy-2-succinylcyclohexa-2,4-diene-1-carboxylate. Reaction R08166. No gene is listed for this step.
4. (1R,6R)-6-Hydroxy-2-succinylcyclohexa-2,4-diene-1-carboxylate => 2-Succinylbenzoate. 2-Succinylbenzoate + H2O <=> (1R,6R)-6-Hydroxy-2-succinylcyclohexa-2,4-diene-1-carboxylate (R04031, EC 4.2.1.113). Catalysed by o-succinylbenzoate synthase: H8R18_07375.
5. 2-Succinylbenzoate => 2-Succinylbenzoyl-CoA. ATP + 2-Succinylbenzoate + CoA <=> AMP + Diphosphate + 2-Succinylbenzoyl-CoA (R04030, EC 6.2.1.26). Catalysed by o-succinylbenzoate---CoA ligase: H8R18_07355, H8R18_07360.
6. 2-Succinylbenzoyl-CoA <=> 1,4-Dihydroxy-2-naphthoyl-CoA. Reaction R07263. No gene is listed for this step.
7. 1,4-Dihydroxy-2-naphthoyl-CoA => 1,4-Dihydroxy-2-naphthoate. Reaction R07262. No gene is listed for this step.
8. 1,4-Dihydroxy-2-naphthoate + all-trans-Polyprenyl diphosphate => Demethylmenaquinol. all-trans-Polyprenyl diphosphate + 1,4-Dihydroxy-2-naphthoate <=> Demethylmenaquinol + Diphosphate + CO2 (R10757, EC 2.5.1.74). Catalysed by 1,4-dihydroxy-2-naphthoate polyprenyltransferase: H8R18_07350.
9. Demethylmenaquinol => Menaquinol. Demethylmenaquinol + S-Adenosyl-L-methionine <=> Menaquinol + S-Adenosyl-L-homocysteine (R09736, EC 2.1.1.163). Catalysed by demethylmenaquinone methyltransferase / 2-methoxy-6-polyprenyl-1,4-benzoquinol methylase: H8R18_07330.

Further reactions
- 2-Methoxy-6-all-trans-polyprenyl-1,4-benzoquinol => 5-Methoxy-2-methyl-3-(all-trans-polyprenyl)benzene-1,4-diol. S-Adenosyl-L-methionine + 2-Methoxy-6-all-trans-polyprenyl-1,4-benzoquinol <=> S-Adenosyl-L-homocysteine + 5-Methoxy-2-methyl-3-(all-trans-polyprenyl)benzene-1,4-diol (R09737, EC 2.1.1.201). Catalysed by demethylmenaquinone methyltransferase / 2-methoxy-6-polyprenyl-1,4-benzoquinol methylase: H8R18_07330.
- 2-Polyprenyl-6-methoxy-1,4-benzoquinone + S-Adenosyl-L-methionine <=> 2-Polyprenyl-3-methyl-6-methoxy-1,4-benzoquinone + S-Adenosyl-L-homocysteine (R08774). Catalysed by demethylmenaquinone methyltransferase / 2-methoxy-6-polyprenyl-1,4-benzoquinol methylase: H8R18_07330.

The pathway described above: Ubiquinone and other terpenoid-quinone biosynthesis - Nanchangia anserum
KEGG pathway wik00130
Class: Metabolism > Metabolism of cofactors and vitamins

Ubiquinone (UQ), also called coenzyme Q, and plastoquinone (PQ) are electron carriers in oxidative phosphorylation and photosynthesis, respectively. The quinoid nucleus of ubiquinone is derived from the shikimate pathway; 4-hydroxybenzoate is directly formed from chorismate in bacteria, while it can be formed from either chorismate or tyrosine in yeast. The following biosynthesis of terpenoid moiety involves reactions of prenylation, decarboxylation, and three hydroxylations alternating with three methylations. The order of these reactions are somewhat different between bacteria and yeast. Phylloquinone (vitamin K1), menaquinone (vitamin K2), and tocopherol (vitamin E) are fat-soluble vitamins. Phylloquinone is a compound present in all photosynthetic plants serving as a cofactor for photosystem I-mediated electron transport. Menaquinone is an obligatory component of the electron-transfer pathway in bacteria.
